Pathway: Styrene degradation - Kangiella koreensis
KEGG pathway kko00643
Organism: Kangiella koreensis (Prokaryotes > Bacteria > other Gammaproteobacteria > Kangiella)
The steps and any description are KEGG's general ones. This genome's genes are matched to them by orthology.
Class: Metabolism > Xenobiotics biodegradation and metabolism

Reactions:
- Homogentisate => 4-Maleylacetoacetate. Homogentisate + Oxygen <=> 4-Maleylacetoacetate (R02519, EC 1.13.11.5). Catalysed by homogentisate 1,2-dioxygenase: Kkor_1518.
- 4-Maleylacetoacetate <=> 4-Fumarylacetoacetate (R03181, EC 5.2.1.2). Catalysed by maleylacetoacetate isomerase: Kkor_1516.
- 4-Fumarylacetoacetate => Fumarate + Acetoacetate. Acetoacetate + Fumarate <=> 4-Fumarylacetoacetate + H2O (R01364, EC 3.7.1.2). Catalysed by fumarylacetoacetate (FAA) hydrolase: Kkor_1517.
- Phenylacetonitrile => Phenylacetic acid. Phenylacetonitrile + 2 H2O <=> Phenylacetic acid + Ammonia (R07855, EC 3.5.5.1). Catalysed by nitrilase: Kkor_0639.
